Tricarboxylic acid cycle in Lachnobacterium bovis DSM 14045

Class: Carbohydrate metabolism. Proteins placed by automatic annotation (unreviewed entries).

Sub-pathway: (S)-malate from fumarate
Step 1 of 1: fumarate hydratase (EC 4.2.1.2). Genes: fumC (SAMN02910414_02319, A0A1H3MHK8)
  (S)-malate = fumarate + H2O [RHEA:12460]

Sub-pathway: isocitrate from oxaloacetate
Step 1 of 2: citrate synthase (unknown stereospecificity) (EC 2.3.3.16); citrate (Si)-synthase (EC 2.3.3.1). Genes: SAMN02910414_00208 (A0A1H3F9U7)
  oxaloacetate + acetyl-CoA + H2O = citrate + CoA + H(+) [RHEA:16845]
